# Nitrogen metabolism - Glutamicibacter protophormiae
KEGG pathway gpr00910
Organism: Glutamicibacter protophormiae (Prokaryotes > Bacteria > Actinomycetota > Glutamicibacter)
The steps and any description are KEGG's general ones. This genome's genes are matched to them by orthology.
Only part of this genome's gene assignments is listed here.
Class: Metabolism > Energy metabolism

Dissimilatory nitrate reduction, nitrate => ammonia (module M00530, complete in this genome)
(1) Nitrate => Nitrite. Nitrite + Acceptor + H2O <=> Nitrate + Reduced acceptor (R00798, EC 1.7.99.-). Catalysed by nitrate reductase / nitrite oxidoreductase, alpha subunit: JQN66_02175; nitrate reductase / nitrite oxidoreductase, beta subunit: narH (JQN66_02170); assimilatory nitrate reductase catalytic subunit: JQN66_14795; nitrate reductase gamma subunit: narI (JQN66_02160). Alternatively: Nitrate + Hydroquinone <=> Nitrite + Quinone + H2O (R09497, EC 1.7.5.1). Catalysed by nitrate reductase / nitrite oxidoreductase, alpha subunit: JQN66_02175; nitrate reductase / nitrite oxidoreductase, beta subunit: narH; nitrate reductase gamma subunit: narI.
(2) Nitrite => Ammonia. Ammonia + 3 NAD+ + 2 H2O <=> Nitrite + 3 NADH + 3 H+ (R00787, EC 1.7.1.15). Catalysed by nitrite reductase (NADH) large subunit: JQN66_14810; nitrite reductase (NADH) small subunit: nirD (JQN66_14805).

Denitrification, nitrate => nitrogen (module M00529, partly present)
(1) Nitrate <=> Nitrite. Reaction R00798 (JQN66_02175, narH, JQN66_14795, narI), as in step 1 of module M00530.
(2) Nitrite => Nitric oxide. Nitric oxide + H2O + Ferricytochrome c <=> Nitrite + Ferrocytochrome c + H+ (R00783, EC 1.7.2.1). Catalysed by nitrite reductase (NO-forming): JQN66_11025. Alternatively: Nitric oxide + H2O + Oxidized azurin <=> Nitrite + Reduced azurin + H+ (R00785, EC 1.7.2.1). Catalysed by nitrite reductase (NO-forming): JQN66_11025.
(3) Nitric oxide => Nitrous oxide. Reaction R00294.
(4) Nitrous oxide => Nitrogen. Reaction R02804.

Further reactions
- Ammonia => L-Glutamine. ATP + L-Glutamate + Ammonia <=> ADP + Orthophosphate + L-Glutamine (R00253, EC 6.3.1.2). Catalysed by glutamine synthetase: glnA (JQN66_10725), glnA (JQN66_10750).
- L-Glutamate <=> Ammonia. L-Glutamate + NAD+ + H2O <=> 2-Oxoglutarate + Ammonia + NADH + H+ (R00243, EC 1.4.1.2). Catalysed by glutamate dehydrogenase: JQN66_10910.
- L-Glutamate <=> Ammonia. L-Glutamate + NADP+ + H2O <=> 2-Oxoglutarate + Ammonia + NADPH + H+ (R00248, EC 1.4.1.13, 1.4.1.4). Catalysed by glutamate dehydrogenase (NADP+): gdhA (JQN66_12680); glutamate synthase (NADPH) large chain: gltB (JQN66_10200); glutamate synthase (NADPH) small chain: JQN66_10195.
- L-Glutamine => L-Glutamate. 2 L-Glutamate + NADP+ <=> L-Glutamine + 2-Oxoglutarate + NADPH + H+ (R00114, EC 1.4.1.13). Catalysed by glutamate synthase (NADPH) large chain: gltB; glutamate synthase (NADPH) small chain: JQN66_10195.
- CO2 => HCO3-. HCO3- + H+ <=> CO2 + H2O (R10092, EC 4.2.1.1). Catalysed by carbonic anhydrase: JQN66_04025.
- 2-Nitropropane => Nitrite. Ethylnitronate + Oxygen + Reduced FMN <=> Acetaldehyde + Nitrite + FMN + H2O (R00025, EC 1.13.12.16). Catalysed by nitronate monooxygenase: JQN66_00480.
- Nitroalkane => Nitrite. Nitroalkane + H2O + Oxygen <=> Aldehyde + Nitrite + Hydrogen peroxide (R10388, EC 1.7.3.1). Catalysed by nitroalkane oxidase: JQN66_05285.
- Nitroalkane => Nitrite. Nitroalkane + H2O + Oxygen <=> Ketone + Nitrite + Hydrogen peroxide (R10389, EC 1.7.3.1). Catalysed by nitroalkane oxidase: JQN66_05285.

Modules complete in this genome
- Dissimilatory nitrate reduction, nitrate => ammonia (M00530)
